Organism: Solanum lycopersicum
Source: MapMan bin assignment (PLAZA 5.0)

Genes assigned to this bin (8):
LOC101248270, LOC101251751, LOC101253795, LOC101254478, LOC101261649, LOC101265630, Solyc02g093990.4, Solyc05g014980.4

MapMan bin: Nucleotide metabolism > purines > phosphotransfers > adenylate kinase
Identifier: 6.1.4.1
Parent bin: Nucleotide metabolism > purines > phosphotransfers
